Tetrahydrofolate biosynthesis in Advenella incenata

Class: Cofactor biosynthesis. Proteins placed by automatic annotation (unreviewed entries).

Sub-pathway: 2-amino-4-hydroxy-6-hydroxymethyl-7,8-dihydropteridine diphosphate from 7,8-dihydroneopterin triphosphate
Step 3 of 4: dihydroneopterin aldolase (EC 4.1.2.25). Genes: EV681_2755 (A0A4Q7VBW2)
  7,8-dihydroneopterin = 6-hydroxymethyl-7,8-dihydropterin + glycolaldehyde [RHEA:10540]

Sub-pathway: 7,8-dihydrofolate from 2-amino-4-hydroxy-6-hydroxymethyl-7,8-dihydropteridine diphosphate and 4-aminobenzoate
Step 1 of 2: dihydropteroate synthase (EC 2.5.1.15). Genes: EV681_1574 (A0A4Q7VT73)
  (7,8-dihydropterin-6-yl)methyl diphosphate + 4-aminobenzoate = 7,8-dihydropteroate + diphosphate [RHEA:19949]
Step 2 of 2: tetrahydrofolate synthase (EC 6.3.2.17); dihydrofolate synthase (EC 6.3.2.12). Genes: EV681_2057 (A0A4Q7VVB8)
  (6S)-5,6,7,8-tetrahydrofolyl-(gamma-L-Glu)(n) + L-glutamate + ATP = (6S)-5,6,7,8-tetrahydrofolyl-(gamma-L-Glu)(n+1) + ADP + phosphate + H(+) [RHEA:10580]
  7,8-dihydropteroate + L-glutamate + ATP = 7,8-dihydrofolate + ADP + phosphate + H(+) [RHEA:23584]
  (6R)-5,10-methylenetetrahydrofolyl-(gamma-L-Glu)(n) + L-glutamate + ATP = (6R)-5,10-methylenetetrahydrofolyl-(gamma-L-Glu)(n+1) + ADP + phosphate + H(+) [RHEA:51912]
  10-formyltetrahydrofolyl-(gamma-L-Glu)(n) + L-glutamate + ATP = 10-formyltetrahydrofolyl-(gamma-L-Glu)(n+1) + ADP + phosphate + H(+) [RHEA:51904]

Sub-pathway: 5,6,7,8-tetrahydrofolate from 7,8-dihydrofolate
Step 1 of 1: dihydrofolate reductase (EC 1.5.1.3). Genes: EV681_3206 (A0A4Q7VF41)
  (6S)-5,6,7,8-tetrahydrofolate + NADP(+) = 7,8-dihydrofolate + NADPH + H(+) [RHEA:15009]

Not placed at a step:
Other members. Genes: EV681_1532 (A0A4Q7VT41)
